Type III secretion system in Allocoleopsis franciscana PCC 7113

Genome GCF_000317515.1 (Cyanobacteriota); 2 of 37 orthologous groups present.

- MltE, Lytic murein transglycosylase or regulatory protein (may contain LysM/invasin domain), includes type III secretion system proteins IagB/IpgF/YsaH (COG0741): MIC7113_RS05395 (WP_015181167.1, 793 aa), MIC7113_RS25135 (WP_015185014.1, 732 aa)
- YopM, Type III secretion system effector YopM, contains leucine-rich repeats (COG4886): MIC7113_RS13535 (WP_015182734.1, 348 aa), MIC7113_RS18850 (WP_015183765.1, 171 aa), MIC7113_RS25400 (WP_015185066.1, 240 aa), MIC7113_RS25405 (WP_015185067.1, 254 aa), MIC7113_RS29100 (WP_015185770.1, 447 aa), MIC7113_RS38090 (WP_015182618.1, 1126 aa)
Not found in this genome: FlgN (COG3418), LcrH (COG6021), LcrQ (COG6030), SctA (COG6009), SctB (COG6010), SctD (COG6011), SctE (COG5613), SctF (COG6012), SctG (COG3126), SctI (COG6013), SctJ (COG4669), SctK (COG6014), SctL (COG1317), SctN (COG1157), SctO (COG6015), SctP (COG6016), SctQ (COG1886), SctR (COG4790), SctS (COG4794), SctT (COG4791), SctU (COG4792), SctV (COG4789), SctW (COG6017), SycN (COG6023), TyeA (COG6024), YlqH (COG2257), YopE (COG6025), YopH (COG5599), YopP (COG6026), YopR (COG6028), YopT (COG6029), YscB (COG6020), YscE (COG6019), YscG (COG6018), YscX (COG6022)
